Pathway: Chlorocyclohexane and chlorobenzene degradation - Celeribacter ethanolicus
KEGG pathway ceh00361
Organism: Celeribacter ethanolicus (Prokaryotes > Bacteria > Alphaproteobacteria > Celeribacter)
Derived from the reference map by orthology, which does not show that the pathway is active here.
Class: Metabolism > Xenobiotics biodegradation and metabolism

[Reactions]
  2-Chloromaleylacetate => 2-Maleylacetate. 2-Chloromaleylacetate + NADH <=> 2-Maleylacetate + NAD+ + Cl- (R05355, EC 1.3.1.32). Catalysed by maleylacetate reductase: CEW89_05490.
  Benzene-1,2,4-triol => 2-Maleylacetate. Benzene-1,2,4-triol + Oxygen <=> 2-Maleylacetate (R03891, EC 1.13.11.37). Catalysed by hydroxyquinol 1,2-dioxygenase: CEW89_05460.
  2,5-Dichloro-4-oxohex-2-enedioate => 2-Chloro-3-oxoadipate. 2,5-Dichloro-4-oxohex-2-enedioate + 2 NADH + 2 H+ <=> 2-Chloro-3-oxoadipate + Hydrochloric acid + 2 NAD+ (R06848, EC 1.3.1.32). Catalysed by maleylacetate reductase: CEW89_05490.
  2,4-Dichlorophenol => 3,5-Dichlorocatechol. 2,4-Dichlorophenol + Oxygen + NADPH + H+ <=> 3,5-Dichlorocatechol + NADP+ + H2O (R03997, EC 1.14.13.20). Catalysed by 2,4-dichlorophenol 6-monooxygenase: CEW89_05510.
  4-Chlorophenol => 4-Chlorocatechol. 4-Chlorophenol + Oxygen + NADPH + H+ <=> 4-Chlorocatechol + NADP+ + H2O (R05441, EC 1.14.13.20). Catalysed by 2,4-dichlorophenol 6-monooxygenase: CEW89_05510.
  4-Chlorocatechol => 3-Chloro-cis,cis-muconate. 4-Chlorocatechol + Oxygen <=> 3-Chloro-cis,cis-muconate (R04258, EC 1.13.11.1). Catalysed by catechol 1,2-dioxygenase: CEW89_11345.
  3-Chloro-cis,cis-muconate => Protoanemonin. 3-Chloro-cis,cis-muconate <=> Protoanemonin + Hydrochloric acid + CO2 (R05390, EC 5.5.1.1). Catalysed by muconate cycloisomerase: CEW89_11335.
  4-Chlorocatechol => 5-Chloro-2-hydroxymuconic semialdehyde. 4-Chlorocatechol + Oxygen <=> 5-Chloro-2-hydroxymuconic semialdehyde (R05406, EC 1.13.11.2). Catalysed by catechol 2,3-dioxygenase: CEW89_11420.
  Tetrachlorocatechol => Tetrachloro-cis,cis-muconate. Tetrachlorocatechol + Oxygen <=> Tetrachloro-cis,cis-muconate (R09134, EC 1.13.11.1). Catalysed by catechol 1,2-dioxygenase: CEW89_11345.
  2,3,5-Trichloromaleylacetate => 2,4-Dichloro-3-oxoadipate. 2,3,5-Trichloromaleylacetate + 2 NADH + 2 H+ <=> 2,4-Dichloro-3-oxoadipate + 2 NAD+ + Hydrochloric acid (R09137, EC 1.3.1.32). Catalysed by maleylacetate reductase: CEW89_05490.
  2,3,5-Trichloromaleylacetate => 2,4-Dichloro-3-oxoadipate. 2,3,5-Trichloromaleylacetate + 2 NADPH + 2 H+ <=> 2,4-Dichloro-3-oxoadipate + 2 NADP+ + Hydrochloric acid (R09138, EC 1.3.1.32). Catalysed by maleylacetate reductase: CEW89_05490.
